Organism: Aquimarina intermedia. Proteins placed by automatic annotation (unreviewed entries).

Sub-pathway: chorismate from D-erythrose 4-phosphate and phosphoenolpyruvate
Step 3 of 7: 3-dehydroquinate dehydratase (EC 4.2.1.10). Genes: aroQ (BD809_103266, A0A5S5C9M8)
  3-dehydroquinate = 3-dehydroshikimate + H2O [RHEA:21096]
Step 5 of 7: shikimate kinase (EC 2.7.1.71). Genes: aroK (BD809_106139, A0A5S5C139)
  shikimate + ATP = 3-phosphoshikimate + ADP + H(+) [RHEA:13121]
Step 6 of 7: 3-phosphoshikimate 1-carboxyvinyltransferase (EC 2.5.1.19). Genes: aroA (BD809_10282, A0A5S5C960)
  3-phosphoshikimate + phosphoenolpyruvate = 5-O-(1-carboxyvinyl)-3-phosphoshikimate + phosphate [RHEA:21256]
Step 7 of 7: chorismate synthase (EC 4.2.3.5). Genes: aroC (BD809_103150, A0A5S5C721)
  5-O-(1-carboxyvinyl)-3-phosphoshikimate = chorismate + phosphate [RHEA:21020]

Pathway: chorismate biosynthesis (metabolic intermediate biosynthesis) in Aquimarina intermedia.
